# Cell cycle organisation > mitosis and meiosis > metaphase to anaphase transition > Anaphase-Promoting Complex/Cyclosome (APC/C)-dependent ubiquitination > APC/C E3 ubiquitin protein ligase complex

Organism: Cucumis sativus L.
Source: MapMan bin assignment (PLAZA 5.0)

Cell cycle organisation > mitosis and meiosis > metaphase to anaphase transition > Anaphase-Promoting Complex/Cyclosome (APC/C)-dependent ubiquitination > APC/C E3 ubiquitin protein ligase complex > platform subcomplex (3):
CsaV3_1G030810 CsaV3_4G007910 CsaV3_5G010260

Cell cycle organisation > mitosis and meiosis > metaphase to anaphase transition > Anaphase-Promoting Complex/Cyclosome (APC/C)-dependent ubiquitination > APC/C E3 ubiquitin protein ligase complex > arc lamp subcomplex (4):
- CsaV3_1G008170
- CsaV3_1G045710
- CsaV3_4G030530
- CsaV3_6G017350

Cell cycle organisation > mitosis and meiosis > metaphase to anaphase transition > Anaphase-Promoting Complex/Cyclosome (APC/C)-dependent ubiquitination > APC/C E3 ubiquitin protein ligase complex > catalytic core subcomplex (3):
CsaV3_3G042790, CsaV3_5G025240, CsaV3_7G024700

Identifier: 13.3.3.1.1
Parent bin: Cell cycle organisation > mitosis and meiosis > metaphase to anaphase transition > Anaphase-Promoting Complex/Cyclosome (APC/C)-dependent ubiquitination
Child terms with annotated genes: Cell cycle organisation > mitosis and meiosis > metaphase to anaphase transition > Anaphase-Promoting Complex/Cyclosome (APC/C)-dependent ubiquitination > APC/C E3 ubiquitin protein ligase complex > platform subcomplex (3); Cell cycle organisation > mitosis and meiosis > metaphase to anaphase transition > Anaphase-Promoting Complex/Cyclosome (APC/C)-dependent ubiquitination > APC/C E3 ubiquitin protein ligase complex > arc lamp subcomplex (4); Cell cycle organisation > mitosis and meiosis > metaphase to anaphase transition > Anaphase-Promoting Complex/Cyclosome (APC/C)-dependent ubiquitination > APC/C E3 ubiquitin protein ligase complex > catalytic core subcomplex (3)
